Citrate cycle (TCA cycle) - Thermodesulfovibrio obliviosus
KEGG pathway tob00020
Organism: Thermodesulfovibrio obliviosus (Prokaryotes > Bacteria > Nitrospirota > Thermodesulfovibrio)
The steps and any description are KEGG's general ones. This genome's genes are matched to them by orthology.
Only part of this genome's gene assignments is listed here.
Class: Metabolism > Carbohydrate metabolism

[Reactions]
* Acetyl-CoA + Oxaloacetate <=> Citrate. Citrate + CoA <=> Acetyl-CoA + H2O + Oxaloacetate (R00351, EC 2.3.3.3). Catalysed by citrate (Re)-synthase: V4D31_06180.
* Enzyme N6-(dihydrolipoyl)lysine <=> Enzyme N6-(lipoyl)lysine. Enzyme N6-(dihydrolipoyl)lysine + NAD+ <=> Enzyme N6-(lipoyl)lysine + NADH + H+ (R07618, EC 1.8.1.4). Catalysed by dihydrolipoyl dehydrogenase: lpdA (V4D31_04420).
* Succinate <=> Fumarate. Quinone + Succinate <=> Hydroquinone + Fumarate (R02164, EC 1.3.5.1). Catalysed by succinate dehydrogenase flavoprotein subunit: sdhA (V4D31_03330); succinate dehydrogenase cytochrome b subunit: sdhC (V4D31_03340); succinate dehydrogenase membrane anchor subunit: sdhD (V4D31_03345).
* Fumarate <=> (S)-Malate. (S)-Malate <=> Fumarate + H2O (R01082, EC 4.2.1.2). Catalysed by fumarate hydratase subunit alpha: V4D31_07990.
* (S)-Malate <=> Oxaloacetate. (S)-Malate + NAD+ <=> Oxaloacetate + NADH + H+ (R00342, EC 1.1.1.37). Catalysed by malate dehydrogenase: mdh (V4D31_02870).
* Pyruvate <=> Acetyl-CoA. 2 Reduced ferredoxin + Acetyl-CoA + CO2 + 2 H+ <=> 2 Oxidized ferredoxin + Pyruvate + CoA (R01196, EC 1.2.7.1). Catalysed by pyruvate ferredoxin oxidoreductase alpha subunit: porA (V4D31_03660); pyruvate ferredoxin oxidoreductase delta subunit: V4D31_03655.
* Pyruvate => Oxaloacetate. ATP + Pyruvate + HCO3- <=> ADP + Orthophosphate + Oxaloacetate (R00344, EC 6.4.1.1). Catalysed by pyruvate carboxylase subunit B: oadA (V4D31_08035).

[Modules complete in this genome]
* Citrate cycle, first carbon oxidation, oxaloacetate => 2-oxoglutarate (M00010)
